# Lipid metabolism > sphingolipid biosynthesis > sphingosine transfer protein

Organism: Chenopodium quinoa
Source: MapMan bin assignment (PLAZA 5.0)

Genes assigned to this bin (3):
- AUR62012827
- LOC110691231 (ACD11 homolog protein-like)
- LOC110719486 (ACD11 homolog protein-like)

Identifier: 5.4.7
Parent bin: Lipid metabolism > sphingolipid biosynthesis
